MapMan bin: RNA processing > pre-mRNA splicing > U2-type-intron-specific major spliceosome > U2 small nuclear ribonucleoprotein particle (snRNP) > protein factor (U2A)
Species: Aegilops tauschii
Database: MapMan bin assignment (PLAZA 5.0)
Identifier: 16.2.1.2.1
Parent bin: RNA processing > pre-mRNA splicing > U2-type-intron-specific major spliceosome > U2 small nuclear ribonucleoprotein particle (snRNP)

Genes assigned to this bin (1):
- AET5Gv20007000
